Pathway: Propanoate metabolism - Megasphaera massiliensis
KEGG pathway mmax00640
Organism: Megasphaera massiliensis (Prokaryotes > Bacteria > other Bacillota > Megasphaera)
Projected from a reference pathway through KEGG orthologs, so not all of it need apply to this organism.
Class: Metabolism > Carbohydrate metabolism

Reactions:
* Propanoyl-CoA <=> Propenoyl-CoA. Electron-transferring flavoprotein + Propanoyl-CoA <=> Reduced electron-transferring flavoprotein + Propenoyl-CoA (R04432, EC 1.3.8.1). Catalysed by butyryl-CoA dehydrogenase: LCQ47_06135, LCQ47_07605, LCQ47_09435, LCQ47_11725.
* Oxaloacetate + Propanoyl-CoA <=> 2-Methylcitrate. 2-Methylcitrate + CoA <=> Propanoyl-CoA + Oxaloacetate + H2O (R00931, EC 2.3.3.5). Catalysed by 2-methylcitrate synthase: LCQ47_07745.
* Propanoyl phosphate <=> Propanoyl-CoA. Propanoyl-CoA + Orthophosphate <=> Propanoyl phosphate + CoA (R00921, EC 2.3.1.8). Catalysed by phosphate acetyltransferase: LCQ47_05550, pta (LCQ47_06850).
* Propanoate <=> Propanoyl-CoA. Acetyl-CoA + Propanoate <=> Acetate + Propanoyl-CoA (R00928, EC 2.8.3.1). Catalysed by propionate CoA-transferase: LCQ47_02425, pct (LCQ47_06160), LCQ47_07620, LCQ47_08915.
* Propanoate <=> Propanoyl phosphate. ATP + Propanoate <=> ADP + Propanoyl phosphate (R01353, EC 2.7.2.1). Catalysed by acetate kinase: LCQ47_00400.
* Propane-1,2-diol <=> (S)-Lactaldehyde. Propane-1,2-diol + NAD+ <=> (S)-Lactaldehyde + NADH + H+ (R02257, EC 1.1.1.77). Catalysed by lactaldehyde reductase: fucO (LCQ47_02315).
* (S)-Lactate <=> Lactoyl-CoA. Lactoyl-CoA + Propanoate <=> (S)-Lactate + Propanoyl-CoA (R01449, EC 2.8.3.1). Catalysed by propionate CoA-transferase: LCQ47_02425, pct, LCQ47_07620, LCQ47_08915.
* Lactoyl-CoA <=> Propenoyl-CoA. Lactoyl-CoA <=> Propenoyl-CoA + H2O (R02963, EC 4.2.1.54). Catalysed by lactoyl-CoA dehydratase subunit alpha: LCQ47_06145; lactoyl-CoA dehydratase subunit beta: LCQ47_06140.
